Organism: Glycine max
Source: MapMan bin assignment (PLAZA 5.0)

Genes assigned to this bin (5):
LOC100815644 LOC100805195 LOC100792369 LOC100792869 Glyma.10G115901

MapMan bin: Redox homeostasis > ascorbate-based redox regulation > ascorbate metabolism > L-galactose biosynthesis pathway > phosphomannose isomerase (PMI)
Identifier: 10.5.6.1.1
Parent bin: Redox homeostasis > ascorbate-based redox regulation > ascorbate metabolism > L-galactose biosynthesis pathway
